# Protein biosynthesis > translation initiation > Pre-Initiation Complex (PIC) module > eIF3 mRNA-to-PIC binding complex > component eIF3h

Organism: Utricularia gibba
Source: MapMan bin assignment (PLAZA 5.0)

Genes assigned to this bin (1):
- unitig_578.g16351

Identifier: 17.4.1.3.8
Parent bin: Protein biosynthesis > translation initiation > Pre-Initiation Complex (PIC) module > eIF3 mRNA-to-PIC binding complex
